Biotin metabolism in Coprococcus comes ATCC 27758
Subsystem of AGORA2 Coprococcus comes ATCC 27758, a genome-scale metabolic model of Coprococcus comes ATCC 27758, version 2.01. It holds 3 reactions and 4 genes.

reaction | equation | compartment | EC | gene rule | PMID
BACCLi: biotin-[acetyl-CoA-carboxylase] ligase, irreversible | Biotinyl-5-AMP + Diphosphate → ATP + Biotin + H+ | cytosol | 6.2.1.11, 6.3.4.9, 6.3.4.10, 6.3.4.11, 6.3.4.15 | 470146.3.peg.780 | -
BTNCLi: biotin-carboxyl-carrier-protein:carbon-dioxide ligase (ADP-forming) | Holocarboxylase (biotin covalent bound to Lys residue of apoC) + ATP + Bicarbonate → ADP + Carboxybiotin-carboxyl-carrier protein + H+ + phosphate | cytosol | - | 470146.3.peg.1946 and 470146.3.peg.1948 and 470146.3.peg.780 | -
BTS4: Biotin synthase | S-Adenosyl-L-methionine + Dethiobiotin + Sulfur → Biotin + 5-Deoxyadenosine + H+ + L-methionine | cytosol | 2.8.1.6 | 470146.3.1328.peg | -